Riboflavin biosynthesis in Psychrobacter fozii

Class: Cofactor biosynthesis. Proteins placed by automatic annotation (unreviewed entries).

Sub-pathway: 2-hydroxy-3-oxobutyl phosphate from D-ribulose 5-phosphate
Step 1 of 1: 3,4-dihydroxy-2-butanone-4-phosphate synthase (EC 4.1.99.12). Genes: ribB (DFP82_10640, A0A2V4UQ15), ribB (DFP82_101396, A0A2V4UX06)
  D-ribulose 5-phosphate = (2S)-2-hydroxy-3-oxobutyl phosphate + formate + H(+) [RHEA:18457]

Sub-pathway: 5-amino-6-(D-ribitylamino)uracil from GTP
Step 1 of 4: GTP cyclohydrolase II (EC 3.5.4.25). Genes: ribA (DFP82_101213, A0A2V4UL42)
  GTP + 4 H2O = 2,5-diamino-6-hydroxy-4-(5-phosphoribosylamino)-pyrimidine + formate + 2 phosphate + 3 H(+) [RHEA:23704]
Step 2 of 4: diaminohydroxyphosphoribosylaminopyrimidine deaminase (EC 3.5.4.26); 5-amino-6-(5-phosphoribosylamino)uracil reductase (EC 1.1.1.193). Genes: DFP82_101518 (A0A2V4VQN6)
  2,5-diamino-6-hydroxy-4-(5-phosphoribosylamino)-pyrimidine + H2O + H(+) = 5-amino-6-(5-phospho-D-ribosylamino)uracil + NH4(+) [RHEA:21868]
  5-amino-6-(5-phospho-D-ribitylamino)uracil + NADP(+) = 5-amino-6-(5-phospho-D-ribosylamino)uracil + NADPH + H(+) [RHEA:17845]

Sub-pathway: riboflavin from 2-hydroxy-3-oxobutyl phosphate and 5-amino-6-(D-ribitylamino)uracil
Step 1 of 2: 6,7-dimethyl-8-ribityllumazine synthase (EC 2.5.1.78). Genes: ribH (DFP82_107179, A0A2V4VTA7)
  (2S)-2-hydroxy-3-oxobutyl phosphate + 5-amino-6-(D-ribitylamino)uracil = 6,7-dimethyl-8-(1-D-ribityl)lumazine + phosphate + 2 H2O + H(+) [RHEA:26152]
